Organism: Citrus clementina
Source: MapMan bin assignment (PLAZA 5.0)

Rad54-like group (2):
LOC18035021, LOC18044053

SSO1653-like group (6):
- LOC18045720 (TATA-binding protein-associated factor BTAF1)
- LOC18043609 (E3 ubiquitin-protein ligase SHPRH)
- LOC18049929 (protein CHROMATIN REMODELING 8)
- LOC18041055 (switch 2)
- LOC18033329 (F-box protein At3g54460)
- LOC18043120 (protein CHROMATIN REMODELING 24)

Rad5/16-like group (5):
- LOC18034140 (DNA repair protein RAD5A)
- LOC18039044 (putative SWI/SNF-related matrix-associated actin-dependent regulator of chromatin subfamily A member 3-like 1)
- LOC18044225 (helicase-like transcription factor CHR28)
- LOC18050387 (ATP-dependent helicase rhp16)
- LOC18053320 (helicase-like transcription factor CHR28)

SMARCAL1-like group (2):
- LOC18033044 (SWI/SNF-related matrix-associated actin-dependent regulator of chromatin subfamily A-like protein 1)
- LOC18046734 (DNA annealing helicase and endonuclease ZRANB3)

MapMan bin: Chromatin organisation > nucleosome remodeling > other chromatin remodeling activities
Identifier: 12.4.8
Parent bin: Chromatin organisation > nucleosome remodeling
Child terms with annotated genes: Chromatin organisation > nucleosome remodeling > other chromatin remodeling activities > Rad54-like group (2); Chromatin organisation > nucleosome remodeling > other chromatin remodeling activities > SSO1653-like group (6); Chromatin organisation > nucleosome remodeling > other chromatin remodeling activities > Rad5/16-like group (5); Chromatin organisation > nucleosome remodeling > other chromatin remodeling activities > SMARCAL1-like group (2)
